Longevity regulating pathway - multiple species - Enoplosus armatus (old wife)
KEGG pathway earm04213
Organism: Enoplosus armatus (old wife) (Eukaryotes > Animals > Fishes > other Teleostei)
Projected from a reference pathway through KEGG orthologs, so not all of it need apply to this organism.
Only part of this genome's gene assignments is listed here.
Class: Organismal Systems > Aging

[Interactions and regulation (reference wiring, genes placed by orthology)]
* insb/139295320 [INS] activates insrb/insra.
* insrb/insra activates 139305928 [IRS1].
* 139305928 [IRS1] activates pik3cb group (pik3cb, pik3ca, pik3cd, pik3r3b, pik3r2, pik3r1, 139296631 [PIK3CA_B_D], 139305588 [PIK3CA_B_D], 139283885 [PIK3R1_2_3], 139287461 [PIK3R1_2_3], 139296113 [PIK3R1_2_3]).
* pik3cb group activates Phosphatidylinositol-3,4,5-trisphosphate.
* Phosphatidylinositol-3,4,5-trisphosphate activates akt2 group (akt2, akt3b, akt3a, akt1, 139295715 [AKT]).
* akt2 group activates adcy2a group (adcy2a, adcy2b, adcy3a, adcy3b, adcy5, adcy7, 139289526 [ADCY6]).
* akt2 group inhibits foxo1a group (foxo1a, foxo3a, foxo6b, foxo3b, 139295314 [FOXO1]) by phosphorylation.
* akt2 group activates mtor/rptor/akt1s1 by phosphorylation.
* akt2 group indirectly activates prkaa2 group (prkaa2, prkaa1, prkab1b, prkab2, prkab1a, prkag1, prkag3b, prkag3a, 139295952 [PRKAG], 139304592 [PRKAG], 139307156 [PRKAG]).
* adcy2a group activates 3',5'-Cyclic AMP.
* 3',5'-Cyclic AMP activates prkacba group (prkacba, prkacab, prkacbb, prkacaa).
* prkacba group inhibits foxo1a group by phosphorylation.
* foxo1a group induces expression of sod2, cat and atg5.
* prkaa2 group inhibits mtor/rptor/akt1s1.
* mtor/rptor/akt1s1 activates rps6kb1b/rps6kb1a/139291092 [RPS6KB] by phosphorylation.
* igf3/igf1 activates igf1rb/igf1ra.
* igf1rb/igf1ra activates kras/139287190 [HRAS]/139300551 [KRAS].
* kras/139287190 [HRAS]/139300551 [KRAS] activates pik3cb group.
* insb group (insb, igf3, igf1, 139295320 [INS]) activates igf1rb/igf1ra.
* igf1rb/igf1ra activates 139305928 [IRS1] and pik3cb group.
* akt2 group inhibits foxo3a/foxo6b/foxo3b by phosphorylation.
* akt2 group activates mtor/rptor by phosphorylation.
* foxo3a/foxo6b/foxo3b induces expression of sod2/sod1 and hspb6 group (hspb6, 139295368 [HSPA1_6_8], 139300692 [HSPA1_6_8], 139295671 [CRYAB]).
* mtor/rptor activates rps6kb1b/rps6kb1a/139291092 [RPS6KB] by phosphorylation.
* mtor/rptor inhibits eif4ebp2.
* eif4ebp2 induces expression of sod2/sod1 and hspb6 group.
* prkaa2 group inhibits mtor/rptor.
* insrb/insra activates pik3ca group (pik3cb, pik3ca, pik3cd, 139296631 [PIK3CA_B_D], 139305588 [PIK3CA_B_D]).
* 139305928 [IRS1] activates pik3ca group.
* pik3ca group activates Phosphatidylinositol-3,4,5-trisphosphate.
* rps6kb1b/rps6kb1a/139291092 [RPS6KB] inhibits foxa2/139302262 [FOXA2].
* foxa2/139302262 [FOXA2] induces expression of sod2 and cat.
* foxo3a/foxo6b/foxo3b induces expression of sod2 and cat.

[Genes]
* pik3cb (139285900): phosphatidylinositol-4,5-bisphosphate 3-kinase catalytic subunit alpha/beta/delta [K00922; EC 2.7.1.153]
* pik3ca (139287315): phosphatidylinositol-4,5-bisphosphate 3-kinase catalytic subunit alpha/beta/delta [K00922; EC 2.7.1.153]
* pik3cd (139288437): phosphatidylinositol-4,5-bisphosphate 3-kinase catalytic subunit alpha/beta/delta [K00922; EC 2.7.1.153]
* 139296631: phosphatidylinositol-4,5-bisphosphate 3-kinase catalytic subunit alpha/beta/delta [K00922; EC 2.7.1.153]
* 139305588: phosphatidylinositol-4,5-bisphosphate 3-kinase catalytic subunit alpha/beta/delta [K00922; EC 2.7.1.153]
* 139283885: phosphoinositide-3-kinase regulatory subunit alpha/beta/delta [K02649]
* pik3r3b (139287330): phosphoinositide-3-kinase regulatory subunit alpha/beta/delta [K02649]
* 139287461: phosphoinositide-3-kinase regulatory subunit alpha/beta/delta [K02649]
* pik3r2 (139295979): phosphoinositide-3-kinase regulatory subunit alpha/beta/delta [K02649]
* 139296113: phosphoinositide-3-kinase regulatory subunit alpha/beta/delta [K02649]
* pik3r1 (139300889): phosphoinositide-3-kinase regulatory subunit alpha/beta/delta [K02649]
* 139287190: GTPase HRas [K02833]
* 139295368: heat shock cognate 71 kDa protein-like [K03283]
* 139300692: heat shock 70 kDa protein 1-like [K03283]
* clpb (139285032): ATP-dependent Clp protease ATP-binding subunit ClpB [K03695]
* cat (139286842): catalase [K03781; EC 1.11.1.6]
* prkacba (139288305): protein kinase A [K04345; EC 2.7.11.11]
* prkacab (139291487): protein kinase A [K04345; EC 2.7.11.11]
* prkacbb (139296067): protein kinase A [K04345; EC 2.7.11.11]
* prkacaa (139300667): protein kinase A [K04345; EC 2.7.11.11]
* akt2 (139285647): RAC serine/threonine-protein kinase [K04456; EC 2.7.11.1]
* akt3b (139290250): RAC serine/threonine-protein kinase [K04456; EC 2.7.11.1]
* akt3a (139294334): RAC serine/threonine-protein kinase [K04456; EC 2.7.11.1]
* 139295715: RAC serine/threonine-protein kinase [K04456; EC 2.7.11.1]
* akt1 (139297832): RAC serine/threonine-protein kinase [K04456; EC 2.7.11.1]
* insb (139291321): insulin [K04526]
* 139295320: insulin [K04526]
* insrb (139287652): insulin receptor [K04527; EC 2.7.10.1]
* insra (139296533): insulin receptor [K04527; EC 2.7.10.1]
* sod2 (139301885): superoxide dismutase, Fe-Mn family [K04564; EC 1.15.1.1]
* sod1 (139295796): superoxide dismutase, Cu-Zn family [K04565; EC 1.15.1.1]
* rps6kb1b (139284941): ribosomal protein S6 kinase beta [K04688; EC 2.7.11.1]
* 139291092: ribosomal protein S6 kinase beta [K04688; EC 2.7.11.1]
* rps6kb1a (139294863): ribosomal protein S6 kinase beta [K04688; EC 2.7.11.1]
* igf1rb (139283223): insulin-like growth factor 1 receptor [K05087; EC 2.7.10.1]
* igf1ra (139286459): insulin-like growth factor 1 receptor [K05087; EC 2.7.10.1]
* igf3 (139289411): insulin-like growth factor 1 [K05459]
* igf1 (139305110): insulin-like growth factor 1 [K05459]
* prkaa2 (139287377): 5'-AMP-activated protein kinase, catalytic alpha subunit [K07198; EC 2.7.11.31]
* prkaa1 (139301039): 5'-AMP-activated protein kinase, catalytic alpha subunit [K07198; EC 2.7.11.31]
* prkab1b (139284131): 5'-AMP-activated protein kinase, regulatory beta subunit [K07199]
* prkab2 (139296160): 5'-AMP-activated protein kinase, regulatory beta subunit [K07199]
* prkab1a (139301038): 5'-AMP-activated protein kinase, regulatory beta subunit [K07199]
* prkag1 (139282409): 5'-AMP-activated protein kinase, regulatory gamma subunit [K07200]
* prkag3b (139292948): 5'-AMP-activated protein kinase, regulatory gamma subunit [K07200]
* 139295952: 5'-AMP-activated protein kinase, regulatory gamma subunit [K07200]
* 139304592: 5'-AMP-activated protein kinase, regulatory gamma subunit [K07200]
* prkag3a (139306949): 5'-AMP-activated protein kinase, regulatory gamma subunit [K07200]
* 139307156: 5'-AMP-activated protein kinase, regulatory gamma subunit [K07200]
* foxo1a (139285328): forkhead box protein O1 [K07201]
* 139295314: forkhead box protein O1 [K07201]
* mtor (139289432): serine/threonine-protein kinase mTOR [K07203; EC 2.7.11.1]
* rptor (139295472): regulatory associated protein of mTOR [K07204]
* kras (139287090): GTPase KRas [K07827]
* 139300551: GTPase KRas [K07827]
* foxa2 (139297736): forkhead box protein A2, hepatocyte nuclear factor 3-beta [K08035]
* 139302262: forkhead box protein A2, hepatocyte nuclear factor 3-beta [K08035]
* adcy2a (139289698): adenylate cyclase 2 [K08042; EC 4.6.1.1]
* adcy2b (139299439): adenylate cyclase 2 [K08042; EC 4.6.1.1]
* adcy3a (139289787): adenylate cyclase 3 [K08043; EC 4.6.1.1]
* adcy3b (139301827): adenylate cyclase 3 [K08043; EC 4.6.1.1]
* adcy5 (139292941): adenylate cyclase 5 [K08045; EC 4.6.1.1]
* 139289526: adenylate cyclase type 6-like [K08046; EC 4.6.1.1]
* adcy7 (139285891): adenylate cyclase 7 [K08047; EC 4.6.1.1]
* atg5 (139289998): autophagy-related protein 5 [K08339]
* foxo3a (139297645): forkhead box protein O3 [K09408]
* foxo6b (139299117): forkhead box protein O3 [K09408]
* foxo3b (139302227): forkhead box protein O3 [K09408]
* hspb6 (139289757): crystallin, alpha B [K09542]
* 139295671: crystallin, alpha B [K09542]
* 139305928: insulin receptor substrate 1-B [K16172]
* akt1s1 (139300127): proline-rich AKT1 substrate 1 [K16184]
* eif4ebp2 (139294210): eukaryotic translation initiation factor 4E binding protein 2 [K18644]
